Organism: Nautilia profundicola AmH, genome GCF_000021725.1 (Campylobacterota); 6 of 11 orthologous groups of one pathway present.

- ThiC, 4-amino-2-methyl-5-hydroxymethylpyrimidine (HMP) synthase ThiC (COG0422; EC 4.1.99.17): NAMH_RS01715 (WP_015901788.1, 461 aa)
- ThiS, Sulfur carrier protein ThiS (COG2104): NAMH_RS03675 (WP_015902378.1, 66 aa)
- ThiE, Thiamine monophosphate synthase (COG0352; EC 2.5.1.3): NAMH_RS00255 (WP_012664012.1, 231 aa), NAMH_RS07260 (WP_012664011.1, 173 aa)
- ThiG, Thiazole synthase ThiGH, ThiG subunit (COG2022; EC 2.8.1.10): NAMH_RS00415 (WP_012663827.1, 259 aa)
- ThiH, 2-iminoacetate synthase ThiH (COG1060; EC 4.1.99.19): NAMH_RS04420 (WP_015901739.1, 348 aa), NAMH_RS06295 (WP_015902101.1, 354 aa)
- ThiL, Thiamine monophosphate kinase (COG0611; EC 2.7.4.16): NAMH_RS05520 (WP_012663566.1, 270 aa)
Not found in this genome: ThiD (COG0351), ThiI (COG0301), ThiM (COG2145), ThiN (COG1564), ThiR (COG1992)

Pathway or system: Thiamine biosynthesis.
